Organism: Actinomyces marmotae. Proteins placed by automatic annotation (unreviewed entries).

Sub-pathway: L-threonine from L-aspartate
Step 1 of 5: aspartate kinase (EC 2.7.2.4). Genes: HPC72_00500 (A0A6M8B6T1)
  L-aspartate + ATP = 4-phospho-L-aspartate + ADP [RHEA:23776]
Step 2 of 5: aspartate-semialdehyde dehydrogenase (EC 1.2.1.11). Genes: asd (HPC72_00505, A0A6M8AXM8)
  L-aspartate 4-semialdehyde + phosphate + NADP(+) = 4-phospho-L-aspartate + NADPH + H(+) [RHEA:24284]
Step 3 of 5: homoserine dehydrogenase (EC 1.1.1.3). Genes: HPC72_07890 (A0A6M8BBF7)
  L-homoserine + NAD(+) = L-aspartate 4-semialdehyde + NADH + H(+) [RHEA:15757]
  L-homoserine + NADP(+) = L-aspartate 4-semialdehyde + NADPH + H(+) [RHEA:15761]
Step 4 of 5: homoserine kinase (EC 2.7.1.39). Genes: thrB (HPC72_07885, A0A6M8B0S1)
  L-homoserine + ATP = O-phospho-L-homoserine + ADP + H(+) [RHEA:13985]

Pathway: L-threonine biosynthesis (amino-acid biosynthesis) in Actinomyces marmotae.
